Tetrahydrofolate interconversion in Robertmurraya kyonggiensis

Class: One-carbon metabolism. Proteins placed by automatic annotation (unreviewed entries).

Member: glycine hydroxymethyltransferase (EC 2.1.2.1). Genes: glyA (FA727_12720, A0A4U1D3K4)
  (6R)-5,10-methylene-5,6,7,8-tetrahydrofolate + glycine + H2O = (6S)-5,6,7,8-tetrahydrofolate + L-serine [RHEA:15481]
Member: formate--tetrahydrofolate ligase (EC 6.3.4.3). Genes: fhs (FA727_08830, A0A4U1DAX0)
  (6S)-5,6,7,8-tetrahydrofolate + formate + ATP = (6R)-10-formyltetrahydrofolate + ADP + phosphate [RHEA:20221]
Member: methylenetetrahydrofolate dehydrogenase (NADP(+)) (EC 1.5.1.5); methenyltetrahydrofolate cyclohydrolase (EC 3.5.4.9). Genes: folD (FA727_08435, A0A4U1DAQ6)
  (6R)-5,10-methylene-5,6,7,8-tetrahydrofolate + NADP(+) = (6R)-5,10-methenyltetrahydrofolate + NADPH [RHEA:22812]
  (6R)-5,10-methenyltetrahydrofolate + H2O = (6R)-10-formyltetrahydrofolate + H(+) [RHEA:23700]
Other members. Genes: FA727_07540 (A0A4U1DBF3)
